Fatty Acid Metabolism in Rhizobium tropici CIAT 899
Subsystem of EMBL GEMs Rhizobium tropici CIAT 899, a genome-scale metabolic model of Rhizobium tropici CIAT 899. It holds 6 reactions.
The model file names no subsystems; reactions are grouped by the subsystem or pathway that their identifiers have in BiGG, VMH, KEGG or MetaCyc, so a group may be only a fragment of its pathway.

- ATP + 8 CoA + 6 FAD + 7 H2O + Hexadecenoate (n-C16:1) + 7 NAD+ → 8 Acetyl-CoA + AMP + 6 FADH2 + 7 H+ + 7 NADH + Diphosphate in the cytosol. FAO11, no gene assigned.
- H2O + Phosphatidylethanolamine (dihexadecanoyl, n-C16:0) → 2-Acyl-sn-glycero-3-phosphoethanolamine (n-C16:0) + H+ + Hexadecanoate (n-C16:0) in the cytosol. PLIPA1E160 (EC 3.1.1.32), no gene assigned.
- ATP + 8 CoA + 7 FAD + 7 H2O + Hexadecanoate (n-C16:0) + 7 NAD+ → 8 Acetyl-CoA + AMP + 7 FADH2 + 7 H+ + 7 NADH + Diphosphate in the cytosol. Fatty acid oxidation (n-C16:0), no gene assigned.
- H2O + Phosphatidylethanolamine (dioctadecanoyl, n-C18:0) → 2-Acyl-sn-glycero-3-phosphoethanolamine (n-C18:0) + H+ + Octadecanoate (n-C18:0) in the cytosol. PLIPA1E180 (EC 3.1.1.32), no gene assigned.
- ATP + 9 CoA + 8 FAD + 8 H2O + 8 NAD+ + Octadecanoate (n-C18:0) → 9 Acetyl-CoA + AMP + 8 FADH2 + 8 H+ + 8 NADH + Diphosphate in the cytosol. Fatty acid oxidation (octadecanoate), no gene assigned.
- 3 H+ + Malonyl-CoA + 2 NADPH + Octadecanoate (n-C18:0) → CO2 + CoA + H2O + 2 NADP+ + Arachidic acid in the cytosol. FAS200, no gene assigned.